Organism: Haloferax marinisediminis. Proteins placed by automatic annotation (unreviewed entries).

Sub-pathway: CoA from (R)-pantothenate
Step 3 of 5: phosphopantothenoylcysteine decarboxylase (EC 4.1.1.36); phosphopantothenate--cysteine ligase (CTP) (EC 6.3.2.5). Genes: coaBC (GJR98_12810, A0A6G1Z4V1)
  N-[(R)-4-phosphopantothenoyl]-L-cysteine + H(+) = (R)-4'-phosphopantetheine + CO2 [RHEA:16793]
  (R)-4'-phosphopantothenate + L-cysteine + CTP = N-[(R)-4-phosphopantothenoyl]-L-cysteine + CMP + diphosphate + H(+) [RHEA:19397]
Step 4 of 5: pantetheine-phosphate adenylyltransferase (EC 2.7.7.3). Genes: coaD (GJR98_09870, A0A6G1Z365)
  (R)-4'-phosphopantetheine + ATP + H(+) = 3'-dephospho-CoA + diphosphate [RHEA:19801]

Not placed at a step:
Member: 3-methyl-2-oxobutanoate hydroxymethyltransferase (EC 2.1.2.11). Genes: panB (GJR98_08345, A0A6G1Z2C0)
  (6R)-5,10-methylene-5,6,7,8-tetrahydrofolate + 3-methyl-2-oxobutanoate + H2O = 2-dehydropantoate + (6S)-5,6,7,8-tetrahydrofolate [RHEA:11824]
Member: 2-dehydropantoate 2-reductase (EC 1.1.1.169). Genes: GJR98_05985 (A0A6G1Z166)
  (R)-pantoate + NADP(+) = 2-dehydropantoate + NADPH + H(+) [RHEA:16233]
  (R)-pantoate + NAD(+) = 2-dehydropantoate + NADH + H(+) [RHEA:61292]
Member: aspartate 1-decarboxylase (EC 4.1.1.11). Genes: mfnA (GJR98_14115, A0A6G1Z5U7)
  L-aspartate + H(+) = beta-alanine + CO2 [RHEA:19497]
Member: 4-phosphopantoate--beta-alanine ligase (EC 6.3.2.36). Genes: GJR98_00345 (A0A6G1YYA8)
  (R)-4-phosphopantoate + beta-alanine + ATP = (R)-4'-phosphopantothenate + AMP + diphosphate + H(+) [RHEA:27930]
Member: pantoate kinase (EC 2.7.1.169). Genes: GJR98_00340 (A0A6G1YXQ7)
  (R)-pantoate + ATP = (R)-4-phosphopantoate + ADP + H(+) [RHEA:28246]
Member: GTP-dependent dephospho-CoA kinase (EC 2.7.1.237). Genes: GJR98_04640 (A0A6G1Z0T6)
  3'-dephospho-CoA + GTP = GDP + CoA + H(+) [RHEA:61156]
Member: 2-dehydropantoate 2-reductase (EC 1.1.1.169). Genes: GJR98_03140 (A0A6G1YZV3)
  (R)-pantoate + NAD(+) = 2-dehydropantoate + NADH + H(+) [RHEA:61292]
  (R)-pantoate + NADP(+) = 2-dehydropantoate + NADPH + H(+) [RHEA:16233]

Pathway: coenzyme A biosynthesis (cofactor biosynthesis) in Haloferax marinisediminis.
